L-lysine biosynthesis via AAA pathway in Candidatus Halobonum tyrrellensis G22

Class: Amino-acid biosynthesis. Proteins placed by automatic annotation (unreviewed entries).

Sub-pathway: L-lysine from L-alpha-aminoadipate (Thermus route)
Step 2 of 5: [amino-group carrier protein]-L-2-aminoadipate 6-kinase (EC 2.7.2.17); [amino-group carrier protein]-L-glutamate 6-kinase (EC 2.7.2.19). Genes: lysZ (K933_03620, V4HNW6)
  [amino-group carrier protein]-C-terminal-N-(1,4-dicarboxybutan-1-yl)-L-glutamine + ATP = [amino-group carrier protein]-C-terminal-N-(1-carboxy-5-phosphooxy-5-oxopentan-1-yl)-L-glutamine + ADP [RHEA:41944]
  [amino-group carrier protein]-C-terminal-gamma-(L-glutamyl)-L-glutamate + ATP = [amino-group carrier protein]-C-terminal-gamma-(5-phospho-L-glutamyl)-L-glutamate + ADP [RHEA:52632]
Step 4 of 5: [amino group carrier protein]-gamma-(L-lysyl)-L-glutamate aminotransferase (EC 2.6.1.118); [amino-group carrier protein]-gamma-(L-ornithyl)-L-glutamate aminotransferase (EC 2.6.1.124). Genes: lysJ (K933_03625, V4HFY0)
  [amino-group carrier protein]-C-terminal-gamma-(L-lysyl)-L-glutamate + 2-oxoglutarate = [amino-group carrier protein]-C-terminal-N-(1-carboxy-5-oxopentan-1-yl)-L-glutamine + L-glutamate [RHEA:41952]
  [amino-group carrier protein]-C-terminal-gamma-(L-ornithyl)-L-glutamate + 2-oxoglutarate = [amino-group carrier protein]-C-terminal-gamma-(L-glutamyl-5-semialdehyde)-L-glutamate + L-glutamate [RHEA:52672]
Step 5 of 5: [amino group carrier protein]-lysine hydrolase (EC 3.5.1.130); [amino group carrier protein]-ornithine hydrolase (EC 3.5.1.132). Genes: lysK (K933_03630, V4GWR0)
  [amino-group carrier protein]-C-terminal-gamma-(L-lysyl)-L-glutamate + H2O = [amino-group carrier protein]-C-terminal-L-glutamate + L-lysine [RHEA:48684]
  [amino-group carrier protein]-C-terminal-gamma-(L-ornithyl)-L-glutamate + H2O = [amino-group carrier protein]-C-terminal-L-glutamate + L-ornithine [RHEA:52676]
